Organism: Sphingomonas aerophila. Proteins placed by automatic annotation (unreviewed entries).

Member: anhydro-N-acetylmuramic acid kinase (EC 2.7.1.170). Genes: anmK (FHS94_000760, A0A7W9BB45), anmK (FHS94_000030, A0A7W9ESK2)
  1,6-anhydro-N-acetyl-beta-muramate + ATP + H2O = N-acetyl-D-muramate 6-phosphate + ADP + H(+) [RHEA:24952]

Pathway: peptidoglycan recycling (cell wall biogenesis) in Sphingomonas aerophila.
